# Riboflavin metabolism - Roseimaritima ulvae
KEGG pathway rul00740
Organism: Roseimaritima ulvae (Prokaryotes > Bacteria > Planctomycetota > Roseimaritima)
The steps and any description are KEGG's general ones. This genome's genes are matched to them by orthology.
Class: Metabolism > Metabolism of cofactors and vitamins

Riboflavin biosynthesis, plants and bacteria, GTP => riboflavin/FMN/FAD (module M00125, partly present)
Step 1: GTP => 2,5-Diamino-6-(5-phospho-D-ribosylamino)pyrimidin-4(3H)-one. GTP + 4 H2O <=> Formate + 2,5-Diamino-6-(5-phospho-D-ribosylamino)pyrimidin-4(3H)-one + 2 Orthophosphate (R00425, EC 3.5.4.25). Catalysed by 3,4-dihydroxy 2-butanone 4-phosphate synthase / GTP cyclohydrolase II: ribBA (UC8_22310).
Step 2: 2,5-Diamino-6-(5-phospho-D-ribosylamino)pyrimidin-4(3H)-one => 5-Amino-6-(5'-phosphoribosylamino)uracil. 2,5-Diamino-6-(5-phospho-D-ribosylamino)pyrimidin-4(3H)-one + H2O <=> 5-Amino-6-(5'-phosphoribosylamino)uracil + Ammonia (R03459, EC 3.5.4.26). Catalysed by diaminohydroxyphosphoribosylaminopyrimidine deaminase / 5-amino-6-(5-phosphoribosylamino)uracil reductase: ribD (UC8_10110).
Step 3: 5-Amino-6-(5'-phosphoribosylamino)uracil => 5-Amino-6-(5'-phospho-D-ribitylamino)uracil. 5-Amino-6-(5'-phospho-D-ribitylamino)uracil + NADP+ <=> 5-Amino-6-(5'-phosphoribosylamino)uracil + NADPH + H+ (R03458, EC 1.1.1.193). Catalysed by diaminohydroxyphosphoribosylaminopyrimidine deaminase / 5-amino-6-(5-phosphoribosylamino)uracil reductase: ribD.
Step 4: 5-Amino-6-(5'-phospho-D-ribitylamino)uracil => 5-Amino-6-(1-D-ribitylamino)uracil. Reaction R07280. No gene is listed for this step.
Step 5: New starting compound: D-Ribulose 5-phosphate => L-3,4-Dihydroxybutan-2-one 4-phosphate. D-Ribulose 5-phosphate <=> L-3,4-Dihydroxybutan-2-one 4-phosphate + Formate (R07281, EC 4.1.99.12). Catalysed by 3,4-dihydroxy 2-butanone 4-phosphate synthase / GTP cyclohydrolase II: ribBA.
Step 6: 5-Amino-6-(1-D-ribitylamino)uracil + L-3,4-Dihydroxybutan-2-one 4-phosphate => 6,7-Dimethyl-8-(D-ribityl)lumazine. 5-Amino-6-(1-D-ribitylamino)uracil + L-3,4-Dihydroxybutan-2-one 4-phosphate <=> 6,7-Dimethyl-8-(D-ribityl)lumazine + 2 H2O + Orthophosphate (R04457, EC 2.5.1.78). Catalysed by 6,7-dimethyl-8-ribityllumazine synthase: ribH (UC8_43800).
Step 7: 6,7-Dimethyl-8-(D-ribityl)lumazine => Riboflavin. 2 6,7-Dimethyl-8-(D-ribityl)lumazine <=> Riboflavin + 5-Amino-6-(1-D-ribitylamino)uracil (R00066, EC 2.5.1.9). Catalysed by riboflavin synthase: ribE (UC8_22590).
Step 8: Riboflavin => FMN. ATP + Riboflavin <=> ADP + FMN (R00549, EC 2.7.1.26). Catalysed by riboflavin kinase / FMN adenylyltransferase: ribF (UC8_49960).
Step 9: FMN => FAD. ATP + FMN <=> Diphosphate + FAD (R00161, EC 2.7.7.2). Catalysed by riboflavin kinase / FMN adenylyltransferase: ribF.

Further reactions
Dimethylallyl phosphate + Reduced FMN => Prenylated FMNH2. Dimethylallyl phosphate + Reduced FMN <=> Prenylated FMNH2 + Orthophosphate (R11225, EC 2.5.1.129). Catalysed by flavin prenyltransferase: UC8_19220.
Dimethylallyl diphosphate => Dimethylallyl phosphate. Dimethylallyl diphosphate + H2O <=> Dimethylallyl phosphate + Orthophosphate (R12896, EC 3.6.1.-). Catalysed by ADP-ribose diphosphatase: nudF_1 (UC8_09480), nudF_2 (UC8_54270).
